Selenocysteinyl-tRNA(Sec) biosynthesis in Phaethon lepturus

Class: Aminoacyl-tRNA biosynthesis. Proteins placed by automatic annotation (unreviewed entries).

Sub-pathway: selenocysteinyl-tRNA(Sec) from L-seryl-tRNA(Sec) (archaeal/eukaryal route)
Step 2 of 2: O-phospho-L-seryl-tRNA(Sec):L-selenocysteinyl-tRNA synthase (EC 2.9.1.2). Genes: N335_00850 (A0A091TBE8)
  O-phospho-L-seryl-tRNA(Sec) + selenophosphate + H2O = L-selenocysteinyl-tRNA(Sec) + 2 phosphate [RHEA:25041]
